Organism: Mus musculus (translated from human by orthology)

Regulation collected from pathway and interaction resources:
- Ar (Androgen receptor) regulates transcription of [this gene product] [HTRIdb; PMID 20610535]
- Foxp3 (Forkhead box protein P3) regulates transcription of [this gene product] [HTRIdb; PMID 20554955]
- Nr1i2 (Nuclear receptor subfamily 1 group I member 2) induces transcription of [this gene product] [HTRI, HTRIdb, DoRothEA confidence D; PMID 19129222]
- Pax6 (Paired box protein Pax-6) induces transcription of [this gene product] [Pavlidis2021; PMID 25184676]

Target: Bcl9l
Identifier: Q67FY2
Protein name: B-cell CLL/lymphoma 9-like protein